One subsystem of EMBL GEMs Roseiflexus castenholzii DSM 13941, a genome-scale metabolic model of Roseiflexus castenholzii DSM 13941: 5 reactions and 2 genes.
The model file names no subsystems; reactions are grouped by the subsystem or pathway that their identifiers have in BiGG, VMH, KEGG or MetaCyc, so a group may be only a fragment of its pathway.

- H2O + Nicotinamide adenine dinucleotide + Benzaldehyde => 2 H+ + Nicotinamide adenine dinucleotide - reduced + Benzoate in the cytosol. Benzaldehyde dehydrogenase (EC 1.2.1.29), encoded by WP_012119171.1.
- 4 H+ + Succinyl-CoA + Benzoate <=> Succinate + Benzoyl-CoA in the cytosol. Succinyl:benzoate CoA transferase, encoded by WP_012122235.1.
- 4-Hydroxybenzoate + Succinyl-CoA <=> Succinate + 4 hydroxybenoyl CoA in the cytosol. Succinyl:4-hydroxybenzoate CoA transferase, encoded by WP_012122235.1.
- 6 H+ + 4 hydroxybenoyl CoA + Ferredoxin (reduced form 4:2) => H2O + Benzoyl-CoA + Ferredoxin (oxidized form 4:2) in the cytosol. 4-hydroxybenzoylCoA reducatse, no gene assigned.
- H2O + Nicotinamide adenine dinucleotide + 4-Hydroxybenzaldehyde => 4-Hydroxybenzoate + 2 H+ + Nicotinamide adenine dinucleotide - reduced in the cytosol. VNDH 2 (EC 1.2.1.64), encoded by WP_012119171.1.

Subsystem: Aromatic Compound degradation